RNA biosynthesis > DNA-binding transcriptional regulation > beta-hairpin exposed by alpha/beta-scaffold structure > ERF transcription factor activity > subgroup ERF-II transcriptional regulator activities > subgroup ERF-II transcription factor *(ERF16/17/18)
Solanum tuberosum, MapMan bin assignment (Mercator4 v7, UniTato)

Identifier: 14.5.7.10.2.2
Parent bin: RNA biosynthesis > DNA-binding transcriptional regulation > beta-hairpin exposed by alpha/beta-scaffold structure > ERF transcription factor activity > subgroup ERF-II transcriptional regulator activities

Genes assigned to this bin (3):
- Soltu.DM.06G015880
- Soltu.DM.07G012990
- Soltu.DM.12G026290
